One subsystem of Worm-GEM, a genome-scale metabolic model of Caenorhabditis elegans, version 2.1.0: 22 reactions and 14 genes.

- 3-oxo-10(R)-hydroxy-octadeca-(6E,8E,12Z)-trienoate + CoA -> 8(R)-hydroxy-hexadeca-(4E,6E,10Z)-trienoate + acetyl-CoA in the mitochondria. acetyl-CoA C-acyltransferase (EC 2.3.1.16, 1.1.1.211), encoded by (ech-1.1 or ech-1.2) and hadb-1 and acaa-2. PMID 11356170.
- 8(R)-hydroxy-hexadeca-(4E,6E,10Z)-trienoate + O2 -> 8(R)-hydroxy-hexadeca-(2E,4E,6E,10Z)-tetraenoate + H2O2 in the mitochondria. acyl-CoA oxidase (8(R)-hydroxy-hexadeca-(4E,6E,10Z)-trienoate) (EC 1.3.3.6), encoded by acox-3 or acox-1.1 or acox-1.2 or acox-1.3 or acox-1.4. PMID 11356170.
- 8(R)-hydroxy-hexadeca-(2E,4E,6E,10Z)-tetraenoate + H+ + NADPH -> 8(R)-hydroxy-hexadeca-(2E,6E,10Z)-trienoate + NADP+ in the mitochondria. 2,4-dienoyl-CoA reductase (8(R)-hydroxy-hexadeca-(2E,4E,6E,10Z)-tetraenoate) (EC 1.3.1.34), encoded by decr-1.1 or decr-1.2 or decr-1.3. PMID 11356170.
- 8(R)-hydroxy-hexadeca-(2E,6E,10Z)-trienoate + H2O -> 3(S),8(R)-dihydroxy-(6E,10Z)-hexadecadienoate in the mitochondria. hydroxyacyl-CoA dehydrogenase trifunctional multienzyme complex (EC 4.2.1.17), encoded by ech-1.1 or ech-1.2. PMID 11356170.
- 3(S),8(R)-dihydroxy-(6E,10Z)-hexadecadienoate + NAD+ -> 3-oxo-8(R)-hydroxy-hexadeca-(6E,10Z)-dienoate + H+ + NADH in the mitochondria. 3-hydroxyacyl-CoA dehydrogenase (3(S),8(R)-dihydroxy-(6E,10Z)-hexadecadienoate) (EC 1.1.1.35, 1.1.1.211), encoded by ard-1 and (ech-1.1 or ech-1.2) and B0272.3. PMID 11356170.
- 3-oxo-8(R)-hydroxy-hexadeca-(6E,10Z)-dienoate + CoA -> 6(R)-hydroxy-tetradeca-(4E,8Z)-dienoate + acetyl-CoA in the mitochondria. acetyl-CoA C-acyltransferase (3-oxo-8(R)-hydroxy-hexadeca-(6E,10Z)-dienoate) (EC 2.3.1.16, 1.1.1.211), encoded by (ech-1.1 or ech-1.2) and hadb-1 and acaa-2. PMID 11356170.
- 6(R)-hydroxy-tetradeca-(4E,8Z)-dienoate + O2 -> 6(R)-hydroxy-tetradeca-(2E,4E,8Z)-trienoate + H2O2 in the mitochondria. acyl-CoA oxidase (6(R)-hydroxy-tetradeca-(4E,8Z)-dienoate) (EC 1.3.3.6), encoded by acox-3 or acox-1.1 or acox-1.2 or acox-1.3 or acox-1.4. PMID 11356170.
- 6(R)-hydroxy-tetradeca-(2E,4E,8Z)-trienoate + H+ + NADPH <-> 6(R)-hydroxy-tetradeca-(2E,8Z)-dienoate + NADP+ in the mitochondria. 2,4-dienoyl-CoA reductase (6(R)-hydroxy-tetradeca-(2E,4E,8Z)-trienoate) (EC 1.3.1.34), encoded by decr-1.1 or decr-1.2 or decr-1.3. PMID 11356170.
- 6(R)-hydroxy-tetradeca-(2E,8Z)-dienoate + H2O -> 3(S),6(R)-dihydroxy-tetradec-(8Z)-enoate in the mitochondria. hydroxyacyl-CoA dehydrogenase trifunctional multienzyme complex (EC 4.2.1.17), encoded by ech-1.1 or ech-1.2. PMID 11356170.
- 3(S),6(R)-dihydroxy-tetradec-(8Z)-enoate + NAD+ -> 3-oxo-6(R)-hydroxy-tetradec-8-cis-enoate + H+ + NADH in the mitochondria. 3-hydroxyacyl-CoA dehydrogenase (3(S),6(R)-dihydroxy-tetradec-(8Z)-enoate) (EC 1.1.1.35, 1.1.1.211), encoded by ard-1 and (ech-1.1 or ech-1.2) and B0272.3. PMID 11356170.
- 3-oxo-6(R)-hydroxy-tetradec-8-cis-enoate + CoA -> 4(R)-hydroxy-dodec-(6Z)-enoate + acetyl-CoA in the mitochondria. acetyl-CoA C-acyltransferase (3-oxo-6(R)-hydroxy-tetradec-8-cis-enoate) (EC 2.3.1.16, 1.1.1.211), encoded by (ech-1.1 or ech-1.2) and hadb-1 and acaa-2. PMID 11356170.
- 3-oxo-8(S)-hydroxy-hexadeca-(6E,10Z)-dienoate + CoA <-> 6(S)-hydroxy-tetradeca-(4E,8Z)-dienoate + acetyl-CoA in the mitochondria. acetyl-CoA C-acyltransferase (3-oxo-8(S)-hydroxy-hexadeca-(6E,10Z)-dienoate) (EC 2.3.1.16, 1.1.1.211), encoded by (ech-1.1 or ech-1.2) and hadb-1 and acaa-2. PMID 11356170.
- 6(S)-hydroxy-tetradeca-(4E,8Z)-dienoate + O2 -> 6(S)-hydroxy-tetradeca-(2E,4E,8Z)-trienoate + H2O2 in the mitochondria. acyl-CoA oxidase (6(S)-hydroxy-tetradeca-(4E,8Z)-dienoate) (EC 1.3.3.6), encoded by acox-3 or acox-1.1 or acox-1.2 or acox-1.3 or acox-1.4. PMID 11356170.
- 6(S)-hydroxy-tetradeca-(2E,4E,8Z)-trienoate + H+ + NADPH <-> 6(S)-hydroxy-tetradeca-(2E,8Z)-dienoate + NADP+ in the mitochondria. 2,4-dienoyl-CoA reductase (6(S)-hydroxy-tetradeca-(2E,4E,8Z)-trienoate) (EC 1.3.1.34), encoded by decr-1.1 or decr-1.2 or decr-1.3. PMID 11356170.
- 6(S)-hydroxy-tetradeca-(2E,8Z)-dienoate + H2O -> 3(S),6(S)-dihydroxy-tetradec-(8Z)-enoate in the mitochondria. hydroxyacyl-CoA dehydrogenase trifunctional multienzyme complex (EC 4.2.1.17), encoded by ech-1.1 or ech-1.2. PMID 11356170.
- 3(S),6(S)-dihydroxy-tetradec-(8Z)-enoate + NAD+ -> 3-oxo-6(S)-hydroxy-tetradec-(8Z)-enoate + H+ + NADH in the mitochondria. 3-hydroxyacyl-CoA dehydrogenase (3(S),6(S)-dihydroxy-tetradec-(8Z)-enoate) (EC 1.1.1.35, 1.1.1.211), encoded by ard-1 and (ech-1.1 or ech-1.2) and B0272.3. PMID 11356170.
- 3-oxo-6(S)-hydroxy-tetradec-(8Z)-enoate + CoA -> 4(S)-hydroxy-dodec-(6Z)-enoate + acetyl-CoA in the mitochondria. acetyl-CoA C-acyltransferase (3-oxo-6(S)-hydroxy-tetradec-(8Z)-enoate) (EC 2.3.1.16, 1.1.1.211), encoded by (ech-1.1 or ech-1.2) and hadb-1 and acaa-2. PMID 11356170.
- 3-oxo-10(S)-hydroxy-octadeca-(6E,8E,12Z)-trienoate + CoA -> 8(S)-hydroxy-hexadeca-(4E,6E,10Z)-trienoate + acetyl-CoA in the mitochondria. acetyl-CoA C-acyltransferase (EC 2.3.1.16, 1.1.1.211), encoded by (ech-1.1 or ech-1.2) and hadb-1 and acaa-2. PMID 11356170.
- 8(S)-hydroxy-hexadeca-(4E,6E,10Z)-trienoate + O2 -> 8(S)-hydroxy-hexadeca-(2E,4E,6E,10Z)-tetraenoate + H2O2 in the mitochondria. acyl-CoA oxidase (8(S)-hydroxy-hexadeca-(4E,6E,10Z)-trienoate) (EC 1.3.3.6), encoded by acox-3 or acox-1.1 or acox-1.2 or acox-1.3 or acox-1.4. PMID 11356170.
- 8(S)-hydroxy-hexadeca-(2E,4E,6E,10Z)-tetraenoate + H+ + NADPH -> 8(S)-hydroxy-hexadeca-(2E,6E,10Z)-trienoate + NADP+ in the mitochondria. 2,4-dienoyl-CoA reductase (8(S)-hydroxy-hexadeca-(2E,4E,6E,10Z)-tetraenoate) (EC 1.3.1.34), encoded by decr-1.1 or decr-1.2 or decr-1.3. PMID 11356170.
- 3(S),8(S)-dihydroxy-(6E,10Z)-hexadecadienoate <-> 8(S)-hydroxy-hexadeca-(2E,6E,10Z)-trienoate + H2O in the mitochondria. hydroxyacyl-CoA dehydrogenase trifunctional multienzyme complex (EC 4.2.1.17), encoded by ech-1.1 or ech-1.2. PMID 11356170.
- 3(S),8(S)-dihydroxy-(6E,10Z)-hexadecadienoate + NAD+ <-> 3-oxo-8(S)-hydroxy-hexadeca-(6E,10Z)-dienoate + H+ + NADH in the mitochondria. 3-hydroxyacyl-CoA dehydrogenase (3(S),8(S)-dihydroxy-(6E,10Z)-hexadecadienoate) (EC 1.1.1.35, 1.1.1.211), encoded by ard-1 and (ech-1.1 or ech-1.2) and B0272.3. PMID 11356170.

Genes: ech-1.1, ech-1.2, hadb-1, acaa-2, acox-3, acox-1.1, acox-1.2, acox-1.3, acox-1.4, decr-1.1, decr-1.2, decr-1.3, ard-1, B0272.3

Subsystem: Beta oxidation of poly-unsaturated fatty acids (mitochondrial)